Differentiation of white and brown adipocyte
Organism: Bos taurus. WikiPathways WP2895.
This pathway was inferred from Homo sapiens pathway WP2895.gpml (WP2895_r141349) with a 87.0% conversion rate.
Classified as: regulatory pathway; white fat cell; preadipocyte; brown fat cell

Development of white versus brown adipocytes (figure from Handbook of Obesity). Transcription factors and nuclear regulators controlling the development of white versus brown adipocytes are shown in the pathway. 
At the bottom a selection of identified markers of white and brown adipocytes were added (from Nascimento et al).

Interactions (the order is not curated; it follows the arrows of the diagram):
1. Vascular progenitors is converted to Preadipocyte (stimulated by BMP7:SMAD9:SMAD5:SMAD1 complex, ZNF423)
2. Vascular progenitors is converted to Preadipocyte (stimulated by BMP2:BMP4:SMAD1:SMAD9:SMAD5 complex, ZNF423)
3. Preadipocyte is converted to White adipocyte (ADIPOQ, LEP, SLC7A10, HOXC9, HOXC8) (inhibited by PRDM16; stimulated by PPARG, CEBPA, CEBPG:CEBPB complex)
4. Preadipocyte is converted to Brown adipocyte (ZIC1, EBF3, HSPB7, MPZL2, CIDEA, PRDM16) (stimulated by PPARG, CEBPA, PLAC8B:CEBPB:PRDM16 complex, PPARGC1A:PPARGC1B complex)

Genes and proteins (25): ZIC1, PLAC8B, PPARGC1A, PPARGC1B, BMP2, BMP4, SMAD1, SMAD9, CEBPB, CEBPG, PRDM16, BMP7, EBF3, ADIPOQ, LEP, CEBPA, SLC7A10, PPARG, SMAD5, HSPB7, HOXC9, ZNF423, MPZL2, CIDEA, HOXC8

Notes on components:
- PPARGC1A: "PGC-1α" originally
- PPARGC1B: "PGC-1β" originally
- SMAD9: "Smad8" originally
- CEBPB: "C/EBPβ" originally
- CEBPG: "C/EBPδ" originally
- ADIPOQ: "Adiponectin" originally
- LEP: "Leptin" originally
- CEBPA: "C/EBPα" originally
- SLC7A10: "ASC-1" originally
- PPARG: "PPARγ" originally
- ZNF423: "Zfp423" originally
References:
- George A. Bray et al. (2014) Handbook of Obesity (3rd edition) CRC Press. ISBN 9781842145562
- Nascimento EB et al. (2014) Fat cells gain new identities. Sci Transl Med. PMID 25080474